Intracellular signaling by second messengers

Organism: Rattus norvegicus
Source: Reactome R-RNO-9006925

Inferred computationally, by protein orthology, from the curated human pathway; names of forms and residue numbers follow that pathway's proteins.

References, PMID: 26275497, 26922871, 25056711, 26588873, 27065076

Part of: Signaling Pathways
Contains the pathways:
- PI3K/AKT Signaling
- DAG and IP3 signaling

Members (sub-pathways included) (259): A0A8I5ZMG5, A0A8I5ZNE7, A0A8I5ZZ18, A0A8I6G5V3, Adcy1, Adcy2, Adcy3, Adcy4, Adcy5, Adcy6, Adcy7, Adcy8, Adcy9, Adrm1, Akt1, Akt1s1, Akt2, Akt3, Areg, B4F7B6, B5DFB2, Bdnf, Btc, Calm3, Camk4, Camkk1, Camkk2, Casp9, Cbx2, Cbx4, Cbx6, Cd19, Cd28, Cd80, Cd86, Cdkn1b, Chd3, Chd4, Chuk, Creb1, Csnk2a1, Csnk2a2, Csnk2b, D4A1A5, D4A4T0, Eed, Egf, Egfr, Erbb2, Erbb3, Erbb4, Ereg, Esr1, Esr2, Ezh2, Fgf1, Fgf10, Fgf16, Fgf17, Fgf18, Fgf19, Fgf2, Fgf20, Fgf22, Fgf23, Fgf3, Fgf4, Fgf5, Fgf6, Fgf7, Fgf8, Fgf9, Fgfr1, Fgfr2, Fgfr3, Fgfr4, Flt3, Foxo1, Foxo3, Foxo4, Foxo6, Frk, Frs2, Fyn, Gab1, Gab2, Gatad2a, Gatad2b, Grb2, Grk2, Hbegf, Hdac1, Hdac2, Hgf, Icos, Il1rap, Il1rl1, Il33, Ins1, Ins2, Insr, Irak1, Irak4, Irs1, Irs2, Kit, Kitlg, Kl, Klb, Lamtor1, Lamtor2, Lamtor3, Lamtor4, Lamtor5, Lck, Maf1, Mapk1, Mapk3, Mapkap1, Mbd3, Mecom, Met, Mkrn1, Mlst8, Mta1, Mta2, Mta3, Mtor, Myd88, Nedd4, Nr4a1, Nrg1, Nrg2, Nrg3, Ntf3, Ntf4, Ntrk2, Ntrk3, Otud3, Pde1a, Pde1b, Pde1c, Pdgfa, Pdgfb, Pdgfra, Pdgfrb, Pdpk1, Phc1, Phc2, Phc3, Phlpp1, Pik3ap1, Pik3ca, Pik3cb, Pik3cd, Pik3cg, Pik3r1, Pik3r2, Pik3r3, Pik3r5, Pik3r6, Pip4k2a, Pip4k2b, Pip4k2c, Pip5k1a, Pip5k1b, Pip5k1c, Pml, Ppp2ca, Ppp2cb, Ppp2r1a, Ppp2r1b, Ppp2r5a, Ppp2r5b, Ppp2r5d, Ppp2r5e, Prex2, Prkaca, Prkacb, Prkar1a, Prkar1b, Prkar2a, Prkar2b, Prkca, Prkcd, Prkce, Prkcg, Prr5, Psma1, Psma2, Psma3, Psma4, Psma5, Psma6, Psma7, Psmb1, Psmb2, Psmb3, Psmb4, Psmb5, Psmb6, Psmb6l1, Psmb7, Psmc1, Psmc2, Psmc3, Psmc4, Psmc5, Psmd1, Psmd11, Psmd12, Psmd13, Psmd2, Psmd6, Psmd7, Psmd8, Pten, Ptpn11, Q4V8E2, Q6MG18, Rac1, Rac2, Rbbp7, Rheb, Rhog, Rictor, Ring1, Rnf146, Rnf2, Rps27a, Rps6kb2, Rptor, Rraga, Rragb, Rragc, Rragd, Sall4, Sgk1, Slc38a9, Src, Strn, Suz12, Tgfa, Them4, Tnks, Tnks2, Traf6, Trat1, Trib3, Trim27, Tsc2, Uba52, Ubb, Ubc, Usp13, Usp7, Vav1, Wwp2, Xiap